# A6JUB5
Organism: Rattus norvegicus (translated from human by orthology)
Identifier: A6JUB5

Regulation collected from pathway and interaction resources:
A0A0G2JSI8 regulates transcription of A6JUB5 [HTRIdb; PMID 20610535]
Foxp3 regulates transcription of A6JUB5 [HTRIdb; PMID 20554955]
Binding partners, no direction known: Pdcd6ip [KEGG, Wang]